Organism: Miscanthus sinensis
Source: MapMan bin assignment (PLAZA 5.0)

Genes assigned to this bin (6):
Misin05G275300 Misin06G259600 Misin11G252100 Misin12G273600 Misin16G208500 Misin17G205200

MapMan bin: Protein modification > glycosylation > N-linked glycosylation > oligosaccharyl transferase (OST) complex > component STT3
Identifier: 18.1.1.5.7
Parent bin: Protein modification > glycosylation > N-linked glycosylation > oligosaccharyl transferase (OST) complex
